Lipopolysaccharide biosynthesis in Leptospira ognonensis

Class: Bacterial outer membrane biogenesis. Proteins placed by automatic annotation (unreviewed entries).

Member: 3-deoxy-8-phosphooctulonate synthase (EC 2.5.1.55). Genes: kdsA (EHQ58_13985, A0A4V3JQV6)
  D-arabinose 5-phosphate + phosphoenolpyruvate + H2O = 3-deoxy-alpha-D-manno-2-octulosonate-8-phosphate + phosphate [RHEA:14053]
